L-threonine biosynthesis in Marisediminitalea aggregata

Class: Amino-acid biosynthesis. Proteins placed by automatic annotation (unreviewed entries).

Sub-pathway: L-threonine from L-aspartate
Step 1 of 5: aspartate kinase (EC 2.7.2.4). Genes: SAMN05216361_1590 (A0A1M5HRS0)
  L-aspartate + ATP = 4-phospho-L-aspartate + ADP [RHEA:23776]
Step 1 of 5: aspartate kinase (EC 2.7.2.4); homoserine dehydrogenase (EC 1.1.1.3). Genes: SAMN05216361_2765 (A0A1M5LRU8)
  L-aspartate + ATP = 4-phospho-L-aspartate + ADP [RHEA:23776]
  L-homoserine + NAD(+) = L-aspartate 4-semialdehyde + NADH + H(+) [RHEA:15757]
  L-homoserine + NADP(+) = L-aspartate 4-semialdehyde + NADPH + H(+) [RHEA:15761]
Step 2 of 5: aspartate-semialdehyde dehydrogenase (EC 1.2.1.11). Genes: asd (SAMN05216361_0659, A0A1M5F3C3), asd (SAMN05216361_2162, A0A1M5JM54)
  L-aspartate 4-semialdehyde + phosphate + NADP(+) = 4-phospho-L-aspartate + NADPH + H(+) [RHEA:24284]
Step 4 of 5: homoserine kinase (EC 2.7.1.39). Genes: thrB (SAMN05216361_2764, A0A1M5LSV5)
  L-homoserine + ATP = O-phospho-L-homoserine + ADP + H(+) [RHEA:13985]
Step 5 of 5: threonine synthase (EC 4.2.3.1). Genes: SAMN05216361_2763 (A0A1M5LRT0)
  O-phospho-L-homoserine + H2O = L-threonine + phosphate [RHEA:10840]
